Mycolic acid biosynthesis in Kitasatospora viridis

Class: Lipid metabolism. Proteins placed by automatic annotation (unreviewed entries).

Member: enoyl-[acyl-carrier-protein] reductase (NADH) (EC 1.3.1.9). Genes: FHX73_111030 (A0A561UD14), FHX73_113112 (A0A561UIU4)
  a 2,3-saturated acyl-[ACP] + NAD(+) = a (2E)-enoyl-[ACP] + NADH + H(+) [RHEA:10240]
